L-lysine degradation via saccharopine pathway in Pelecanus crispus

Class: Amino-acid degradation. Proteins placed by automatic annotation (unreviewed entries).

Sub-pathway: glutaryl-CoA from L-lysine
Step 1 of 6: saccharopine dehydrogenase (NAD(+), L-glutamate-forming) (EC 1.5.1.9); saccharopine dehydrogenase (NADP(+), L-lysine-forming) (EC 1.5.1.8). Genes: N334_10744 (A0A091SPW0)
  L-saccharopine + NAD(+) + H2O = (S)-2-amino-6-oxohexanoate + L-glutamate + NADH + H(+) [RHEA:24520]
  L-saccharopine + NADP(+) + H2O = L-lysine + 2-oxoglutarate + NADPH + H(+) [RHEA:19373]

Not placed at a step:
Other members. Genes: N334_02334 (A0A091TVP2)
